Pathway: Carbon fixation pathways in prokaryotes - Thiopseudomonas alkaliphila
KEGG pathway pbb00720
Organism: Thiopseudomonas alkaliphila (Prokaryotes > Bacteria > other Gammaproteobacteria > Thiopseudomonas)
Projected from a reference pathway through KEGG orthologs, so not all of it need apply to this organism.
Class: Metabolism > Energy metabolism

Phosphate acetyltransferase-acetate kinase pathway, acetyl-CoA => acetate (module M00579, complete in this genome):
Step 1: Acetyl-CoA <=> Acetyl phosphate. Acetyl-CoA + Orthophosphate <=> CoA + Acetyl phosphate (R00230, EC 2.3.1.8). Catalysed by phosphate acetyltransferase: AKN87_06830.
Step 2: Acetyl phosphate <=> Acetate. ATP + Acetate <=> ADP + Acetyl phosphate (R00315, EC 2.7.2.1). Catalysed by acetate kinase: AKN87_06825.

Reductive citrate cycle (Arnon-Buchanan cycle) (module M00173, partly present):
Step 1: Acetyl-CoA => Pyruvate. Reaction R01196 or R10866. No gene is listed for this step.
Step 2: Pyruvate => Phosphoenolpyruvate. ATP + Pyruvate + H2O <=> AMP + Phosphoenolpyruvate + Orthophosphate (R00199, EC 2.7.9.2). Catalysed by pyruvate, water dikinase: AKN87_05310.
Step 3: Phosphoenolpyruvate => Oxaloacetate. Orthophosphate + Oxaloacetate <=> H2O + Phosphoenolpyruvate + CO2 (R00345, EC 4.1.1.31). Catalysed by phosphoenolpyruvate carboxylase: AKN87_11255.
Step 4: Oxaloacetate => (S)-Malate. Reaction R00342. No gene is listed for this step.
Step 5: (S)-Malate <=> Fumarate. (S)-Malate <=> Fumarate + H2O (R01082, EC 4.2.1.2). Catalysed by fumarate hydratase, class I: AKN87_06840; fumarate hydratase, class II: AKN87_04355.
Step 6: Fumarate <=> Succinate. Quinone + Succinate <=> Hydroquinone + Fumarate (R02164, EC 1.3.5.1). Catalysed by succinate dehydrogenase flavoprotein subunit: sdhA (AKN87_04740); succinate dehydrogenase iron-sulfur subunit: sdhB (AKN87_04735); succinate dehydrogenase cytochrome b subunit: AKN87_04750; succinate dehydrogenase membrane anchor subunit: AKN87_04745.
Step 7: Succinate => Succinyl-CoA. ATP + Succinate + CoA <=> ADP + Orthophosphate + Succinyl-CoA (R00405, EC 6.2.1.5). Catalysed by succinyl-CoA synthetase alpha subunit: AKN87_04710; succinyl-CoA synthetase beta subunit: sucC (AKN87_04715).
Step 8: Succinyl-CoA => 2-Oxoglutarate. Reaction R01197. No gene is listed for this step.
Step 9: 2-Oxoglutarate => Isocitrate. Isocitrate + NADP+ <=> 2-Oxoglutarate + CO2 + NADPH + H+ (R00267, EC 1.1.1.42). Catalysed by isocitrate dehydrogenase: AKN87_04940.
Step 10: Isocitrate => cis-Aconitate. Isocitrate <=> cis-Aconitate + H2O (R01900, EC 4.2.1.3). Catalysed by aconitate hydratase 2 / 2-methylisocitrate dehydratase: AKN87_02445.
Step 11: cis-Aconitate => Citrate. Citrate <=> cis-Aconitate + H2O (R01325, EC 4.2.1.3). Catalysed by aconitate hydratase 2 / 2-methylisocitrate dehydratase: AKN87_02445.
Step 12: Citrate => (3S)-Citryl-CoA. Reaction R01322. No gene is listed for this step.
Step 13: (3S)-Citryl-CoA => Oxaloacetate + Acetyl-CoA. Reaction R00354. No gene is listed for this step.

Further reactions:
* Acetyl-CoA => Malonyl-CoA. ATP + Acetyl-CoA + HCO3- <=> ADP + Orthophosphate + Malonyl-CoA (R00742, EC 6.4.1.2). Catalysed by acetyl-CoA carboxylase, biotin carboxylase subunit: AKN87_05945; acetyl-CoA carboxylase carboxyl transferase subunit alpha: AKN87_03225; acetyl-CoA carboxylase carboxyl transferase subunit beta: AKN87_12020; acetyl-CoA carboxylase biotin carboxyl carrier protein: AKN87_05940.
* Acetoacetyl-CoA => Acetyl-CoA. 2 Acetyl-CoA <=> CoA + Acetoacetyl-CoA (R00238, EC 2.3.1.9). Catalysed by acetyl-CoA C-acetyltransferase: AKN87_05525, AKN87_05870, AKN87_10570.
* 10-Formyltetrahydrofolate => 5,10-Methenyltetrahydrofolate. 5,10-Methenyltetrahydrofolate + H2O <=> 10-Formyltetrahydrofolate + H+ (R01655, EC 3.5.4.9). Catalysed by methylenetetrahydrofolate dehydrogenase (NADP+) / methenyltetrahydrofolate cyclohydrolase: AKN87_03550.
* 5,10-Methenyltetrahydrofolate => 5,10-Methylenetetrahydrofolate. 5,10-Methylenetetrahydrofolate + NADP+ <=> 5,10-Methenyltetrahydrofolate + NADPH (R01220, EC 1.5.1.5). Catalysed by methylenetetrahydrofolate dehydrogenase (NADP+) / methenyltetrahydrofolate cyclohydrolase: AKN87_03550.
* 5,10-Methylenetetrahydrofolate => 5-Methyltetrahydrofolate. 5-Methyltetrahydrofolate + NAD+ <=> 5,10-Methylenetetrahydrofolate + NADH + H+ (R07168, EC 1.5.1.54). Catalysed by methylenetetrahydrofolate reductase (NADH): AKN87_08710.
* Acetate => Acetyl-CoA. ATP + Acetate + CoA <=> AMP + Diphosphate + Acetyl-CoA (R00235, EC 6.2.1.1). Catalysed by acetyl-CoA synthetase: AKN87_05535.

Modules complete in this genome:
* Phosphate acetyltransferase-acetate kinase pathway, acetyl-CoA => acetate (M00579)
